Organism: Allium sativum
Source: MapMan bin assignment (PLAZA 5.0)

NAD-dependent (2):
Asa7G07613, Asa5G01526

NADP-dependent (1):
Asa6G02167

MapMan bin: Cellular respiration > glycolysis > cytosolic glycolysis > glyceraldehyde 3-phosphate dehydrogenase activities
Identifier: 2.1.1.4
Parent bin: Cellular respiration > glycolysis > cytosolic glycolysis
Child terms with annotated genes: Cellular respiration > glycolysis > cytosolic glycolysis > glyceraldehyde 3-phosphate dehydrogenase activities > NAD-dependent glyceraldehyde 3-phosphate dehydrogenase (2); Cellular respiration > glycolysis > cytosolic glycolysis > glyceraldehyde 3-phosphate dehydrogenase activities > NADP-dependent glyceraldehyde 3-phosphate dehydrogenase (1)
